One subsystem of 2763656.3 (emmamglass/ProbioticsAndWomensHealth), a genome-scale metabolic model of Guopingia tenuis: 5 reactions and 3 genes.
The model file names no subsystems; reactions are grouped by the subsystem or pathway that their identifiers have in BiGG, VMH, KEGG or MetaCyc, so a group may be only a fragment of its pathway.
Identifiers like bagr:BA6348_25795 are KEGG genes, often of other species, which seem to stand in for this genome's matching genes.

1. (5-Glutamyl)-peptide:amino-acid 5-glutamyltransferase, EC 2.3.2.2
   R-S-Glutathione + H2O <=> R-S-Cysteinylglycine + L-Glutamate  (cytosol)
   Genes: bagr:BA6348_25795

2. Glutathione Gamma-Glutamylaminopeptidase, EC 2.3.2.2, 3.4.19.13
   H2O + GSH <=> L-Glutamate + Cys-Gly  (cytosol)
   Genes: bagr:BA6348_25795

3. Glutathione:L-Amino-Acid 5-Glutamyltransferase, EC 2.3.2.2
   GSH + L-Amino acid <=> (5-L-Glutamyl)-L-amino acid + Cys-Gly  (cytosol)
   Genes: bagr:BA6348_25795

4. Isocitrate Dehydrogenase (Nadp+), EC 1.1.1.42
   NADP + Isocitrate => NADPH + CO2 + 2-Oxoglutarate  (cytosol)
   Genes: cia:BEN51_03100

5. glutathione:protein-disulfide oxidoreductase, EC 1.8.4.2
   Oxidized glutathione + Protein dithiol <=> Protein disulfide + 2 GSH  (cytosol)
   Genes: hdn:Hden_2835

Genes: bagr:BA6348_25795, cia:BEN51_03100, hdn:Hden_2835

Subsystem: Glutathione metabolism